A KEGG organism pathway
Organism: Salinivibrio sp. YCSC6 (Prokaryotes > Bacteria > other Gammaproteobacteria > Salinivibrio)
Derived from the reference map by orthology, which does not show that the pathway is active here.

## Reactions
Selenate => Adenylyl selenate. ATP + Selenate <=> Diphosphate + Adenylyl selenate (R04929, EC 2.7.7.4). Catalysed by sulfate adenylyltransferase subunit 1: cysN (E8E00_01245); sulfate adenylyltransferase subunit 2: cysD (E8E00_01240).
Se-Methyl-L-selenocysteine => Methaneselenol. Se-Methyl-L-selenocysteine + H2O <=> Pyruvate + Ammonia + Methaneselenol (R09366, EC 4.4.1.1). Catalysed by cystathionine gamma-lyase: E8E00_15490.
L-Selenocysteine => L-Selenocystathionine. O-Phosphorylhomoserine + L-Selenocysteine <=> L-Selenocystathionine + Orthophosphate (R04944, EC 2.5.1.48). Catalysed by cystathionine gamma-synthase: metB (E8E00_12505).
L-Selenocystathionine => Selenohomocysteine. L-Selenocystathionine + H2O <=> Selenohomocysteine + Ammonia + Pyruvate (R04941, EC 4.4.1.13). Catalysed by cysteine-S-conjugate beta-lyase: metC (E8E00_16460).
Selenohomocysteine => L-Selenomethionine. Selenohomocysteine + 5-Methyltetrahydropteroyltri-L-glutamate <=> L-Selenomethionine + Tetrahydropteroyltri-L-glutamate (R09365, EC 2.1.1.13, 2.1.1.14). Catalysed by 5-methyltetrahydrofolate--homocysteine methyltransferase: metH (E8E00_11975); 5-methyltetrahydropteroyltriglutamate--homocysteine methyltransferase: metE (E8E00_02135).
L-Selenomethionine => Methaneselenol. L-Selenomethionine + H2O <=> Methaneselenol + Ammonia + 2-Oxobutanoate (R04770, EC 4.4.1.1). Catalysed by cystathionine gamma-lyase: E8E00_15490.
L-Selenomethionine => Selenomethionyl-tRNA(Met). ATP + L-Selenomethionine + tRNA(Met) <=> AMP + Diphosphate + Selenomethionyl-tRNA(Met) (R04773, EC 6.1.1.10). Catalysed by methionyl-tRNA synthetase: metG (E8E00_08510).
L-Selenocysteine => L-Selenocystathionine. O-Succinyl-L-homoserine + L-Selenocysteine <=> L-Selenocystathionine + Succinate (R04946, EC 2.5.1.48). Catalysed by cystathionine gamma-synthase: metB.
Selenite => Hydrogen selenide. Hydrogen selenide + 3 NADP+ + 3 H2O <=> Selenite + 3 NADPH + 5 H+ (R03596, EC 1.8.1.9). Catalysed by thioredoxin reductase (NADPH): trxB (E8E00_08550).
Methylselenic acid => Methaneselenol. 2 NADPH + 2 H+ + Methylselenic acid <=> 2 NADP+ + 2 H2O + Methaneselenol (R09372, EC 1.8.1.9). Catalysed by thioredoxin reductase (NADPH): trxB.

Name of this pathway: Selenocompound metabolism - Salinivibrio sp. YCSC6
KEGG pathway saly00450
Class: Metabolism > Metabolism of other amino acids
